SRR22360817_bin.1 (ParkinsonLab/Chicken_microbiome): mandelate degradation I
Organism: Candidatus Caccopulliclostridium gallistercoris
11 reactions and 1 gene.
The model file names no subsystems; reactions are grouped by the subsystem or pathway that their identifiers have in BiGG, VMH, KEGG or MetaCyc, so a group may be only a fragment of its pathway.

1. 4-hydroxybenzaldehyde:NAD+ oxidoreductase (rxn00957_c0), EC 1.2.1.28
   H2O + NAD + p-Hydroxybenzaldehyde <=> 2 H+ + NADH + 4-Hydroxybenzoate  (cytosol)
   Genes: k141_37086_1140_1
   KEGG R01293; MetaNetX MNXR105209

2. 4-Hydroxybenzaldehyde:NADP+ oxidoreductase (rxn00958_c0), EC 1.2.1.7
   H2O + NADP + p-Hydroxybenzaldehyde <=> 2 H+ + NADPH + 4-Hydroxybenzoate  (cytosol)
   Genes: k141_37086_1140_1
   KEGG R01294; MetaNetX MNXR106904

3. Benzaldehyde:NAD+ oxidoreductase (rxn01032_c0), EC 1.2.1.28
   H2O + NAD + Benzaldehyde <=> 2 H+ + NADH + Benzoate  (cytosol)
   Genes: k141_37086_1140_1
   KEGG R01419, R01486; MetaNetX MNXR96365

4. benzaldehyde:NADP+ oxidoreductase (rxn01033_c0), EC 1.2.1.7
   H2O + NADP + Benzaldehyde <=> 2 H+ + NADPH + Benzoate  (cytosol)
   Genes: k141_37086_1140_1
   KEGG R01420; MetaNetX MNXR106982

5. p-Methylbenzaldehyde:NADP+ oxidoreductase (rxn03601_c0), EC 1.2.1.7
   H2O + NADP + p-Tolualdehyde <=> 2 H+ + NADPH + Toluate  (cytosol)
   Genes: k141_37086_1140_1
   KEGG R05289; MetaNetX MNXR109459

6. Benzaldehyde dehydrogenase (rxn12782_c0), EC 1.2.1.7
   H2O + NAD + p-Tolualdehyde <=> 2 H+ + NADH + Toluate  (cytosol)
   Genes: k141_37086_1140_1
   MetaNetX MNXR95031

7. rxn03934 (rxn03934_c0), EC 1.2.1.7
   H2O + NADP + o-Tolualdehyde <=> 2 H+ + NADPH + o-Toluate  (cytosol)
   Genes: k141_37086_1140_1
   KEGG R05663; MetaNetX MNXR109745

8. rxn03935 (rxn03935_c0), EC 1.2.1.7
   H2O + NADP + m-Tolualdehyde <=> 2 H+ + NADPH + m-toluate  (cytosol)
   Genes: k141_37086_1140_1
   KEGG R05664; MetaNetX MNXR109746

9. Benzaldehyde dehydrogenase (rxn12781_c0), EC 1.2.1.7
   H2O + NAD + m-Tolualdehyde <=> 2 H+ + NADH + m-toluate  (cytosol)
   Genes: k141_37086_1140_1
   MetaNetX MNXR94915

10. 3-hydroxybenzaldehyde:NADP+ oxidoreductase (rxn07481_c0), EC 1.2.1.7
   H2O + NADP + 3-Hydroxybenzaldehyde <=> 2 H+ + NADPH + 3-Hydroxybenzoate  (cytosol)
   Genes: k141_37086_1140_1
   KEGG R07666; MetaNetX MNXR111261

11. 3-hydroxybenzaldehyde:NAD+ oxidoreductase (rxn07482_c0), EC 1.2.1.28
   H2O + NAD + 3-Hydroxybenzaldehyde <=> 2 H+ + NADH + 3-Hydroxybenzoate  (cytosol)
   Genes: k141_37086_1140_1
   KEGG R07667; MetaNetX MNXR111262